EMBL GEMs Thermogemmatispora carboxidivorans PM5: genome-scale metabolic model of Thermogemmatispora carboxidivorans PM5
Built automatically with CarveMe from the RefSeq genome (Machado et al. 2018, PMID 30192979).

The model has 1487 reactions, 1070 metabolites and 747 genes. Metabolites by compartment: cytosol 805, extracellular space 146, periplasm 119.
The model file names no subsystems; reactions are grouped by the subsystem or pathway that their identifiers have in BiGG, VMH, KEGG or MetaCyc, so a group may be only a fragment of its pathway.

Subsystems (reactions, genes):
- Exchange and demand reactions: 150, 0
- Cofactor and Prosthetic Group Biosynthesis: 130, 105
- Cell Envelope Biosynthesis: 111, 38
- Glycerophospholipid metabolism: 105, 19
- Alternate Carbon Metabolism: 92, 88
- Transport, Inner Membrane: 86, 50
- Nucleotide Salvage Pathway: 83, 50
- Transport: 62, 65
- Membrane Lipid Metabolism: 50, 22
- Transport, extracellular: 40, 21
- Transport, Outer Membrane Porin: 30, 0
- Inorganic Ion Transport and Metabolism: 28, 22
- Arginine and proline metabolism: 27, 29
- Glycolysis / Gluconeogenesis: 23, 32
- Reactions with no subsystem: 22, 12
- Purine and Pyrimidine Biosynthesis: 20, 19
- Methionine Metabolism: 20, 15
- Tyrosine, Tryptophan, and Phenylalanine Metabolism: 20, 25
- Valine, leucine, and isoleucine metabolism: 18, 21
- Oxidative Phosphorylation: 15, 16
- Histidine metabolism: 14, 13
- Murein Recycling: 13, 13
- Aromatic Compound degradation: 12, 7
- Citric Acid Cycle: 12, 17
- Amino acids and related molecules: 12, 7
- Pentose phosphate pathway: 12, 13
- Cysteine Metabolism: 10, 16
- Folate Metabolism: 10, 9
- Membrane Metabolism: 9, 2
- Vitamins and Cofactor Biosynthesis: 8, 6
- Alanine and Aspartate Metabolism: 8, 10
- Aromatic Compounds Degradation, B Ketoadipate pathway: 7, 3
- Glycine and Serine Metabolism: 7, 8
- Carbohydrates and related molecules: 7, 5
- Transport, Outer Membrane: 6, 0
- 4 hydroxyphenylacetate catabolism: 6, 5
- Lipids: 6, 5
- Pyruvate metabolism: 6, 6
- Nitrogen metabolism: 6, 6
- Lysine metabolism: 6, 4
- Threonine and Lysine Metabolism: 6, 6
- Energy Metabolism: 6, 6
- Mannan Metabolism: 6, 2
- Galactose metabolism: 5, 3
- Valine, leucine and isoleucine degradation: 5, 4
- Central Metabolism: 5, 6
- Anaplerotic Reactions: 5, 6
- Murein Biosynthesis: 5, 4
- Tyrosine metabolism: 4, 2
- Sulfur metabolism: 4, 2
- Methylglyoxal Metabolism: 4, 5
- Fatty Acid Metabolism: 4, 1
- Phosphate and sulfur: 4, 2
- Glyoxylate and dicarboxylate metabolism: 4, 8
- NAD Metabolism: 4, 2
- Fatty Acid Degradation: 3, 6
- Lysine biosynthesis: 3, 2
- TCA cycle: 3, 3
- Glycerolipid metabolism: 3, 5
- Pyrimidine metabolism: 3, 3
- Folate biosynthesis: 3, 2
- Fatty acid activation: 3, 3
- Membrane bioenergetics: 3, 3
- Glucan Metabolism: 3, 1
- Glyoxylate Metabolism: 3, 3
- Glycine, serine, alanine, and threonine metabolism: 3, 3
- Fructose and mannose metabolism: 3, 3
- Amino Acid Metabolism: 3, 6
- Glycolysis: 2, 2
- Nucleotide Metabolism: 2, 2
- Nucleotides: 2, 2
- Thiamine metabolism: 2, 2
- Butanoate metabolism: 2, 2
- Aromatic Compounds Degradation, Toluene Pathway: 2, 2
- Riboflavin metabolism: 2, 1
- Polyprenyl Metabolism: 2, 1
- Glutamate metabolism: 2, 3
- Purine metabolism: 2, 2
- Biomass and maintenance functions: 2, 4
- Nucleotides and nucleic acids: 2, 1
- Ubiquinone and other terpenoid-quinone biosynthesis: 1, 1
- Benzoate degradation: 1, 3
- Urea cycle and metabolism of amino groups: 1, 1
- Pentose and glucuronate interconversions: 1, 1
- Propanoate metabolism: 1, 2
- Alternate Carbon, Butanediol Metabolism: 1, 4
- Pyruvate Met: 1, 1
- IMP Biosynthesis: 1, 1
- Redox Metabolism: 1, 2
- Ubiquinone Biosynthesis: 1, 1
- beta-Alanine metabolism: 1, 0
- Coenzymes and prosthetic groups: 1, 1
- Other Amino Acid Metabolism: 1, 1
- Cellulose Metabolism: 1, 1
- Fatty acid synthesis: 1, 0
- Methane metabolism: 1, 2
- Respiratory chain: 1, 0
- Glycine, serine and threonine metabolism: 1, 2
- One carbon pool by folate: 1, 1
- Putative Transporters: 1, 1
- Terpenoid backbone biosynthesis: 1, 1
- Citrate cycle (TCA cycle): 1, 1
- Laminarine Metabolism: 1, 1
- Photosynthesis: 1, 1
- Inositol phosphate metabolism: 1, 1
- 1 2 Propanediol Catabolism: 1, 0
- Starch and sucrose metabolism: 1, 0
- Nicotinate and nicotinamide metabolism: 1, 1
- Other: 1, 0
- Respiration: 1, 1
- CoA Biosynthesis: 1, 1
- Calvin cycle/Pentose phosphate pathway: 1, 1
- Vitamin B6 metabolism: 1, 1
- Carbon fixation: 1, 0
- PEP-dependent transporter: 1, 5
- Secondary transporters: 1, 0
- Glycogen and sucrose metabolism: 1, 1
- Alanine, aspartate and glutamate metabolism: 1, 1
- Oxidoreduction of electron transfer metabolites: 1, 1
- Sulfur Cysteine and methionine metabolism: 1, 1
- Cofactor and Prosthetic Group Metabolism: 1, 2
- ATP-driven transport: 1, 5
- Tryptophan metabolism: 1, 4
- UREA CYCLE: 1, 3

Biomass reaction Biomass reaction: 0.000215957 10-Formyltetrahydrofolate + 0.497466 L-Alanine + 0.000215957 S-Adenosyl-L-methionine + 0.286451 L-Arginine + 0.233442 L-Asparagine + 0.233442 L-Aspartate + 52.4155 ATP + 0.00504062 Calcium + 0.00504062 Chloride + 0.000557809 Coenzyme A + 9.68419e-05 Co2+ + 0.129292 CTP + 0.000686609 Cu2+ + 0.0886878 L-Cysteine + 0.0253397 DATP + 0.0261638 DCTP + 0.0261638 DGTP + 0.0253397 DTTP + 0.000215957 Flavin adenine dinucleotide oxidized + 0.00650293 Fe2+ + 0.00756142 Fe3+ + 0.254849 L-Glutamine + 0.254849 L-Glutamate + 0.59329 Glycine + 0.208303 GTP + 47.0666 H2O + 0.0917461 L-Histidine + 0.281354 L-Isoleucine + 0.189029 Potassium + 0.436303 L-Leucine + 0.332324 L-Lysine + 0.148832 L-Methionine + 0.00840103 Magnesium + 0.000215957 5,10-Methylenetetrahydrofolate + 0.000669178 Mn2+ + 9.68419e-05 Menaquinol 8 + 0.00177318 Nicotinamide adenine dinucleotide + 0.000432883 Nicotinamide adenine dinucleotide phosphate + 0.179414 L-Phenylalanine + 0.214074 L-Proline + 0.000215957 Pyridoxal 5'-phosphate + 0.000215957 Riboflavin + 0.208977 L-Serine + 0.004201 Sulfate + 0.000215957 5,6,7,8-Tetrahydrofolate + 0.000215957 Thiamine diphosphate + 0.245675 L-Threonine + 0.0550478 L-Tryptophan + 0.133541 L-Tyrosine + 0.0968419 Undecaprenyl-diphospho-N-acetylmuramoyl-(N-acetylglucosamine)-L-ala-D-glu-meso-2,6-diaminopimeloyl-D-ala-D-ala + 0.139553 UTP + 0.409798 L-Valine + 0.000330231 Zinc => 52.2462 ADP + 52.2462 H+ + 52.242 Phosphate + 0.749462 Diphosphate